Organism: Elioraea tepida MS-P2, genome GCF_019203965.1 (Alphaproteobacteria); 4 of 4 orthologous groups of one pathway present.

- SerA, Phosphoglycerate dehydrogenase (COG0111; EC 1.1.1.95): KO353_RS00710 (WP_218285888.1, 310 aa), KO353_RS01270 (WP_218285979.1, 310 aa), KO353_RS03585 (WP_218286388.1, 322 aa), KO353_RS03700 (WP_218286410.1, 530 aa), KO353_RS03795 (WP_218286423.1, 355 aa), KO353_RS08590 (WP_218284265.1, 310 aa), KO353_RS10290 (WP_218284596.1, 347 aa), KO353_RS13890 (WP_218285381.1, 323 aa)
  (2R)-3-phosphoglycerate + NAD(+) = 3-phosphooxypyruvate + NADH + H(+)
- SerC, Phosphoserine aminotransferase (COG1932; EC 2.6.1.52): KO353_RS03695 (WP_218286409.1, 392 aa)
  (1) O-phospho-L-serine + 2-oxoglutarate = 3-phosphooxypyruvate + L-glutamate. (2) 4-(phosphooxy)-L-threonine + 2-oxoglutarate = (R)-3-hydroxy-2-oxo-4-phosphooxybutanoate + L-glutamate
- SerB, Phosphoserine phosphatase (COG0560; EC 3.1.3.3): KO353_RS13855 (WP_218285375.1, 300 aa)
  (1) O-phospho-L-serine + H2O = L-serine + phosphate. (2) O-phospho-D-serine + H2O = D-serine + phosphate
- GlyA, Glycine/serine hydroxymethyltransferase (COG0112; EC 2.1.2.1): KO353_RS02200 (WP_218286142.1, 433 aa)
  (6R)-5,10-methylene-5,6,7,8-tetrahydrofolate + glycine + H2O = (6S)-5,6,7,8-tetrahydrofolate + L-serine

Pathway or system: Serine biosynthesis.
